Purine nucleoside salvage in Jiangella aurantiaca

Class: Purine metabolism. Proteins placed by automatic annotation (unreviewed entries).

Member: purine-nucleoside phosphorylase (EC 2.4.2.1). Genes: E1262_11395 (A0A4R5ACA9)
  a purine D-ribonucleoside + phosphate = a purine nucleobase + alpha-D-ribose 1-phosphate [RHEA:19805]
Member: purine-nucleoside phosphorylase (EC 2.4.2.1). Genes: E1262_05000 (A0A4V2YT20)
  a purine 2'-deoxy-D-ribonucleoside + phosphate = a purine nucleobase + 2-deoxy-alpha-D-ribose 1-phosphate [RHEA:36431]
